A KEGG organism pathway
Organism: Duncaniella sp. B8 (Prokaryotes > Bacteria > Bacteroidota > Duncaniella)
Derived from the reference map by orthology, which does not show that the pathway is active here.

## Reactions
Propan-2-ol <=> Acetone. Propan-2-ol + NAD+ <=> Acetone + NADH + H+ (R10703, EC 1.1.1.-). Catalysed by alcohol dehydrogenase: FDZ78_00605, FDZ78_14385.
Succinate <=> Fumarate. Quinone + Succinate <=> Hydroquinone + Fumarate (R02164, EC 1.3.5.1). Catalysed by succinate dehydrogenase flavoprotein subunit: FDZ78_10345; succinate dehydrogenase iron-sulfur subunit: FDZ78_10340; succinate dehydrogenase cytochrome b subunit: FDZ78_10350.
Pyruvate => (S)-2-Acetolactate. (S)-2-Acetolactate + CO2 <=> 2 Pyruvate (R00226, EC 2.2.1.6). Catalysed by acetolactate synthase I/II/III large subunit: ilvB (FDZ78_09480); acetolactate synthase I/III small subunit: ilvN (FDZ78_09475).
Pyruvate => Acetyl-CoA. 2 Reduced ferredoxin + Acetyl-CoA + CO2 + 2 H+ <=> 2 Oxidized ferredoxin + Pyruvate + CoA (R01196, EC 1.2.7.1, 1.2.7.11). Catalysed by 2-oxoglutarate/2-oxoacid ferredoxin oxidoreductase subunit alpha: vorB (FDZ78_04370), FDZ78_05945; 2-oxoglutarate/2-oxoacid ferredoxin oxidoreductase subunit beta: FDZ78_04375, FDZ78_05940; pyruvate-ferredoxin/flavodoxin oxidoreductase: nifJ (FDZ78_06610), nifJ (FDZ78_00950).
Glutaconyl-1-CoA => Crotonoyl-CoA. Glutaconyl-1-CoA <=> Crotonoyl-CoA + CO2 (R03028, EC 1.3.8.6, 7.2.4.5). Catalysed by carboxybiotin decarboxylase: FDZ78_08555; glutaconyl-CoA/methylmalonyl-CoA decarboxylase subunit gamma: FDZ78_08550.

The pathway described above: Butanoate metabolism - Duncaniella sp. B8
KEGG pathway dun00650
Class: Metabolism > Carbohydrate metabolism
